One subsystem of EMBL GEMs Desulfotomaculum thermosubterraneum DSM 16057, a genome-scale metabolic model of Desulfotomaculum thermosubterraneum DSM 16057: 47 reactions and 45 genes.
The model file names no subsystems; reactions are grouped by the subsystem or pathway that their identifiers have in BiGG, VMH, KEGG or MetaCyc, so a group may be only a fragment of its pathway.

1. 2 Phosphoglycolate transport inout via proton symport
   H+ [extracellular space] + 2-Phosphoglycolate [extracellular space] <-> 2-Phosphoglycolate [cytosol] + H+ [cytosol]

2. 6 Phospho D gluconate transport inout via proton symport
   H+ [extracellular space] + 6-Phospho-D-gluconate [extracellular space] <-> 6-Phospho-D-gluconate [cytosol] + H+ [cytosol]

3. L-alanine transport via ABC system
   ATP [cytosol] + H2O [cytosol] + L-Alanine [extracellular space] -> ADP [cytosol] + L-Alanine [cytosol] + H+ [cytosol] + Phosphate [cytosol]
   Genes: WP_013822547.1 and WP_072866814.1 and WP_072866815.1 and WP_072867592.1 and WP_072867595.1

4. Beta Alanine transport in via proton symport
   Beta-Alanine [extracellular space] + H+ [extracellular space] -> Beta-Alanine [cytosol] + H+ [cytosol]
   Genes: WP_072869833.1

5. R R  butanediol transport
   R R 2 3 Butanediol [cytosol] <-> R R 2 3 Butanediol [extracellular space]

6. Calcium efflux  via ABC system, EC 3.6.3, 3.6.3.8
   ATP [cytosol] + Calcium [cytosol] + H2O [cytosol] -> ADP [cytosol] + H+ [cytosol] + Phosphate [cytosol] + Calcium [extracellular space]
   Genes: WP_072867174.1

7. Cadmium transport out via ABC system, EC 3.6.3.46
   ATP [cytosol] + Cadmium [cytosol] + H2O [cytosol] -> ADP [cytosol] + H+ [cytosol] + Phosphate [cytosol] + Cadmium [extracellular space]
   Genes: WP_072869828.1 or WP_084061925.1

8. Choline sulfate transport in via ABC system
   ATP [cytosol] + H2O [cytosol] + Choline sulfate [extracellular space] -> ADP [cytosol] + H+ [cytosol] + Phosphate [cytosol] + Choline sulfate [cytosol]

9. Chloride transport via proton antiport (2:1) (periplasm)
   H+ [cytosol] + 2 Chloride [extracellular space] <-> 2 Chloride [cytosol] + H+ [extracellular space]

10. Cobalt transport via ABC system
   ATP [cytosol] + H2O [cytosol] + Co2+ [extracellular space] -> ADP [cytosol] + Co2+ [cytosol] + H+ [cytosol] + Phosphate [cytosol]
   Genes: (WP_072867856.1 and WP_072867858.1 and WP_084062087.1) or (WP_072868828.1 and WP_084062181.1 and WP_084062183.1)

11. Cytosine transport in via proton symport
   Cytosine [extracellular space] + H+ [extracellular space] -> Cytosine [cytosol] + H+ [cytosol]
   Genes: WP_072868296.1

12. Copper export via ATPase, EC 3.6.3.4
   ATP [cytosol] + Cu2+ [cytosol] + H2O [cytosol] -> ADP [cytosol] + H+ [cytosol] + Phosphate [cytosol] + Cu2+ [extracellular space]
   Genes: WP_072866775.1

13. Cys Gly transport in via symport
   Cys-Gly [extracellular space] + H+ [extracellular space] -> Cys-Gly [cytosol] + H+ [cytosol]

14. Iron (II) transport via ABC system
   ATP [cytosol] + H2O [cytosol] + Fe2+ [extracellular space] -> ADP [cytosol] + Fe2+ [cytosol] + H+ [cytosol] + Phosphate [cytosol]
   Genes: WP_072868191.1 or (WP_072868192.1 and WP_072870358.1)

15. Iron (III) transport via ABC system, EC 3.6.3.30
   ATP [cytosol] + H2O [cytosol] + Fe3+ [extracellular space] -> ADP [cytosol] + Fe3+ [cytosol] + H+ [cytosol] + Phosphate [cytosol]
   Genes: WP_072871030.1 and WP_072871054.1 and WP_072871655.1

16. Formate transport in via proton symport
   Formate [extracellular space] + H+ [extracellular space] -> Formate [cytosol] + H+ [cytosol]
   Genes: WP_084062626.1

17. Galactitol transport via PEP:Pyr PTS
   Phosphoenolpyruvate [cytosol] + Galactitol [extracellular space] -> Galactitol 1-phosphate [cytosol] + Pyruvate [cytosol]

18. D-galacturonate transport via proton symport, reversible
   D-Galacturonate [extracellular space] + H+ [extracellular space] <-> D-Galacturonate [cytosol] + H+ [cytosol]
   Genes: WP_072867354.1

19. D-glucuronate transport via proton symport, reversible
   D-Glucuronate [extracellular space] + H+ [extracellular space] <-> D-Glucuronate [cytosol] + H+ [cytosol]
   Genes: WP_072867354.1

20. L-glutamate transport via ABC system, EC 3.6.3.21
   ATP [cytosol] + H2O [cytosol] + L-Glutamate [extracellular space] -> ADP [cytosol] + L-Glutamate [cytosol] + H+ [cytosol] + Phosphate [cytosol]
   Genes: WP_072871344.1 and WP_072871346.1

21. Glycine betaine transport via proton symport, reversible
   Glycine betaine [extracellular space] + H+ [extracellular space] <-> Glycine betaine [cytosol] + H+ [cytosol]

22. Hexadecanoate transport via proton symport
   H+ [periplasm] + Hexadecanoate (n-C16:0) [periplasm] -> H+ [cytosol] + Hexadecanoate (n-C16:0) [cytosol]
   Genes: WP_072869396.1

23. L histidine reversible transport via proton symport
   H+ [extracellular space] + L-Histidine [extracellular space] <-> H+ [cytosol] + L-Histidine [cytosol]
   Genes: WP_072870438.1

24. Indoleacetaldehyde transport  extracellular
   Indole 3 acetaldehyde [cytosol] <-> Indole 3 acetaldehyde [extracellular space]

25. L-isoleucine transport via ABC system
   ATP [cytosol] + H2O [cytosol] + L-Isoleucine [extracellular space] -> ADP [cytosol] + H+ [cytosol] + L-Isoleucine [cytosol] + Phosphate [cytosol]
   Genes: WP_013822547.1 and WP_072866814.1 and WP_072866815.1 and WP_072867592.1 and WP_072867595.1

26. L-leucine transport via ABC system
   ATP [cytosol] + H2O [cytosol] + L-Leucine [extracellular space] -> ADP [cytosol] + H+ [cytosol] + L-Leucine [cytosol] + Phosphate [cytosol]
   Genes: WP_013822547.1 and WP_072866814.1 and WP_072866815.1 and WP_072867592.1 and WP_072867595.1

27. MAN6P transport inout via proton symport
   H+ [extracellular space] + D-Mannose 6-phosphate [extracellular space] <-> H+ [cytosol] + D-Mannose 6-phosphate [cytosol]

28. Magnesium transport via ABC system, EC 3.6.3.2
   ATP [cytosol] + H2O [cytosol] + Magnesium [extracellular space] -> ADP [cytosol] + H+ [cytosol] + Magnesium [cytosol] + Phosphate [cytosol]
   Genes: WP_072866766.1

29. Magnesium transport in/out via permease (no H+)
   Magnesium [extracellular space] -> Magnesium [cytosol]
   Genes: WP_072866765.1

30. Manganese transport via ABC system, EC 3.6.3.35
   ATP [cytosol] + H2O [cytosol] + Mn2+ [extracellular space] -> ADP [cytosol] + H+ [cytosol] + Mn2+ [cytosol] + Phosphate [cytosol]
   Genes: WP_072869383.1 and WP_072869385.1

31. Molybdate transport via ABC system, EC 3.6.3.29
   ATP [cytosol] + H2O [cytosol] + Molybdate [extracellular space] -> ADP [cytosol] + H+ [cytosol] + Molybdate [cytosol] + Phosphate [cytosol]
   Genes: (WP_072867212.1 and WP_072869609.1 and WP_084061990.1) or (WP_072867212.1 and WP_072867916.1 and WP_072869609.1 and WP_084061990.1)

32. Methanesulfonate transport via ABC system
   ATP [cytosol] + H2O [cytosol] + Methanesulfonate [extracellular space] -> ADP [cytosol] + H+ [cytosol] + Methanesulfonate [cytosol] + Phosphate [cytosol]
   Genes: WP_072871001.1 and WP_072871002.1 and WP_072871004.1

33. Ammonia ireversible transport (periplasm)
   H+ [periplasm] + Ammonium [periplasm] -> H+ [cytosol] + Ammonium [cytosol]
   Genes: WP_084062308.1

34. Nitrite transport in via proton symport, reversible
   H+ [extracellular space] + Nitrite [extracellular space] <-> H+ [cytosol] + Nitrite [cytosol]

35. O-antigen unit (O5) translocase
   H+ [periplasm] + Undecaprenyl diphosphate galactose-rhamnose-mannose-abequose-acetyl [cytosol] -> H+ [cytosol] + Undecaprenyl diphosphate galactose-rhamnose-mannose-abequose-acetyl [periplasm]

36. O-antigen unit (O5) translocase
   Undecaprenyl diphosphate galactose-rhamnose-mannose-abequose-acetyl [periplasm] -> Undecaprenyl diphosphate galactose-rhamnose-mannose-abequose-acetyl [extracellular space]

37. PACt2r
   H+ [extracellular space] + Phenylacetic acid [extracellular space] <-> H+ [cytosol] + Phenylacetic acid [cytosol]

38. Phosphate transport via ABC system, EC 3.6.3.27
   ATP [cytosol] + H2O [cytosol] + Phosphate [extracellular space] -> ADP [cytosol] + H+ [cytosol] + 2 Phosphate [cytosol]
   Genes: WP_072867341.1

39. Raffinose transport in via proton symport
   H+ [extracellular space] + Raffinose [extracellular space] -> H+ [cytosol] + Raffinose [cytosol]

40. Sulfate transport in via proton symport
   H+ [extracellular space] + Sulfate [extracellular space] -> H+ [cytosol] + Sulfate [cytosol]
   Genes: WP_072871451.1

41. Sulfur diffusion
   Sulfur [extracellular space] <-> Sulfur [cytosol]
   Genes: none (spontaneous)

42. Sucrose transport via PEP:Pyr PTS
   Phosphoenolpyruvate [cytosol] + Sucrose [extracellular space] -> Pyruvate [cytosol] + Sucrose 6-phosphate [cytosol]

43. Tartrate/succinate antiporter
   Succinate [cytosol] + L-tartrate [extracellular space] <-> L-tartrate [cytosol] + Succinate [extracellular space]
   Genes: WP_084062197.1

44. Trithionate transport
   Trithionate [extracellular space] -> Trithionate [periplasm]

45. Urate permease
   H+ [extracellular space] + Urate [extracellular space] <-> H+ [cytosol] + Urate [cytosol]
   Genes: WP_072869245.1

46. L-valine transport via ABC system
   ATP [cytosol] + H2O [cytosol] + L-Valine [extracellular space] -> ADP [cytosol] + H+ [cytosol] + Phosphate [cytosol] + L-Valine [cytosol]
   Genes: WP_013822547.1 and WP_072866814.1 and WP_072866815.1 and WP_072867592.1 and WP_072867595.1

47. Zinc transport via ABC system, EC 3.6.3.5
   ATP [cytosol] + H2O [cytosol] + Zinc [extracellular space] -> ADP [cytosol] + H+ [cytosol] + Phosphate [cytosol] + Zinc [cytosol]
   Genes: WP_072869383.1 and WP_072869385.1

Genes: WP_013822547.1, WP_072866814.1, WP_072866815.1, WP_072867592.1, WP_072867595.1, WP_072869833.1, WP_072867174.1, WP_072869828.1, WP_084061925.1, WP_072867856.1, WP_072867858.1, WP_084062087.1, WP_072868828.1, WP_084062181.1, WP_084062183.1, WP_072868296.1, WP_072866775.1, WP_072868191.1, WP_072868192.1, WP_072870358.1, WP_072871030.1, WP_072871054.1, WP_072871655.1, WP_084062626.1, WP_072867354.1, WP_072871344.1, WP_072871346.1, WP_072869396.1, WP_072870438.1, WP_072866766.1, WP_072866765.1, WP_072869383.1, WP_072869385.1, WP_072867212.1, WP_072869609.1, WP_084061990.1, WP_072867916.1, WP_072871001.1, WP_072871002.1, WP_072871004.1, WP_084062308.1, WP_072867341.1, WP_072871451.1, WP_084062197.1, WP_072869245.1

Subsystem: Transport